EMBL GEMs Desulfotalea psychrophila LSv54: Cysteine Metabolism
Organism: Desulfotalea psychrophila LSv54
11 reactions and 11 genes.
The model file names no subsystems; reactions are grouped by the subsystem or pathway that their identifiers have in BiGG, VMH, KEGG or MetaCyc, so a group may be only a fragment of its pathway.

1. Alanyl aminopeptidase (cys-gly), EC 3.4.13.18
   Cys-Gly + H2O -> L-Cysteine + Glycine  (cytosol)
   Genes: WP_011187503.1 or WP_011189405.1 or WP_011189845.1

2. Cysteine synthase  Thiosulfate, EC 2.5.1.47, 2.5.1.49, 4.2.99.8
   O-Acetyl-L-serine + Reduced thioredoxin + Thiosulfate <-> Acetate + L-Cysteine + H+ + Sulfite + Oxidized thioredoxin  (cytosol)
   Genes: WP_011188481.1

3. Cysteine Desulfhydrase, EC 4.4.1.8
   L-Cysteine + H2O -> Hydrogen sulfide + Ammonium + Pyruvate  (cytosol)
   Genes: WP_011188746.1 or WP_011190189.1

4. Cysteine synthase, EC 2.5.1.65
   O-Acetyl-L-serine + Hydrogen sulfide -> Acetate + L-Cysteine + H+  (cytosol)
   Genes: WP_011188481.1

5. Cysteine synthase, EC 2.5.1.47, 2.5.1.65
   O-Acetyl-L-serine + Hydrogen sulfide -> Acetate + L-Cysteine  (cytosol)
   Genes: WP_011188481.1

6. Sulfate adenyltransferase, EC 2.7.7.4
   ATP + GTP + H2O + Sulfate -> Adenosine 5'-phosphosulfate + GDP + Phosphate + Diphosphate  (cytosol)
   Genes: WP_011188365.1

7. Adenylyl-sulfate kinase, EC 2.7.1.25
   Adenosine 5'-phosphosulfate + ATP -> ADP + H+ + 3'-Phosphoadenylyl sulfate  (cytosol)
   Genes: WP_011190443.1

8. Phosphoadenylyl-sulfate reductase (thioredoxin), EC 1.8.4.8
   3'-Phosphoadenylyl sulfate + Reduced thioredoxin -> 2 H+ + Adenosine 3',5'-bisphosphate + Sulfite + Oxidized thioredoxin  (cytosol)
   Genes: WP_011188055.1

9. 3',5'-bisphosphate nucleotidase, EC 3.1.3.7
   H2O + Adenosine 3',5'-bisphosphate -> AMP + Phosphate  (cytosol)

10. Serine O-acetyltransferase, EC 2.3.1.30
   Acetyl-CoA + L-Serine <-> O-Acetyl-L-serine + CoA  (cytosol)
   Genes: WP_011188482.1

11. O-acetyl-L-serine sulfhydrylase, EC 2.5.1.47
   O-Acetyl-L-serine + Thiosulfate -> Acetate + S-Sulfo-L-cysteine  (cytosol)
   Genes: WP_011188481.1 or WP_011189900.1